# Protein processing in endoplasmic reticulum - Oryza glaberrima (African rice)
KEGG pathway ogl04141
Organism: Oryza glaberrima (African rice) (Eukaryotes > Plants > Monocots > Grass family)
Genes are placed on KEGG's reference pathway by orthology. The organism may not use every step.
Class: Genetic Information Processing > Folding, sorting and degradation

The endoplasmic reticulum (ER) is a subcellular organelle where proteins are folded with the help of lumenal chaperones. Newly synthesized peptides enter the ER via the sec61 pore and are glycosylated. Correctly folded proteins are packaged into transport vesicles that shuttle them to the Golgi complex. Misfolded proteins are retained within the ER lumen in complex with molecular chaperones. Proteins that are terminally misfolded bind to BiP and are directed toward degradation through the proteasome in a process called ER-associated degradation (ERAD). Accumulation of misfolded proteins in the ER causes ER stress and activates a signaling pathway called the unfolded protein response (UPR). In certain severe situations, however, the protective mechanisms activated by the UPR are not sufficient to restore normal ER function and cells die by apoptosis.

[Genes]
* 127756424: uncharacterized protein LOC127756424 [K10956]
* 127756971: protein transport protein SEC61 subunit alpha-like [K10956]
* 127758201: uncharacterized protein LOC127758201 [K10956]
* 127768019: uncharacterized protein LOC127768019 [K10956]
* 127768420: uncharacterized protein LOC127768420 [K10956]
* 127782144: preprotein translocase subunit SECY, chloroplastic [K10956]
* 127784113: uncharacterized protein LOC127784113 [K10956]
* 127784114: uncharacterized protein LOC127784114 [K10956]
* 127785197: uncharacterized protein LOC127785197 [K10956]
* 127753778: protein transport protein Sec61 subunit beta-like [K09481]
* 127756644: protein transport protein Sec61 subunit beta-like [K09481]
* 127762921: uncharacterized protein LOC127762921 [K12275]
* 127771015: dnaJ protein ERDJ2 [K09540]
* 127771748: dolichyl-diphosphooligosaccharide--protein glycosyltransferase subunit 1B [K12666]
* 127772839: dolichyl-diphosphooligosaccharide--protein glycosyltransferase subunit 1A [K12666]
* 127778894: dolichyl-diphosphooligosaccharide--protein glycosyltransferase subunit 2 [K12667]
* 127772276: dolichyl-diphosphooligosaccharide--protein glycosyltransferase subunit DAD1 [K12668]
* 127778958: dolichyl-diphosphooligosaccharide--protein glycosyltransferase 48 kDa subunit [K12670]
* 127770469: dolichyl-diphosphooligosaccharide--protein glycosyltransferase subunit STT3B [K07151; EC 2.4.99.18]
* 127775031: dolichyl-diphosphooligosaccharide--protein glycosyltransferase subunit STT3A [K07151; EC 2.4.99.18]
* 127766220: probable dolichyl-diphosphooligosaccharide--protein glycosyltransferase subunit 3 [K19478]
* 127761478: uncharacterized protein LOC127761478 [K26501]
* 127775530: uncharacterized protein LOC127775530 [K26502]
* 127775522: alpha-glucosidase 2-like [K01228; EC 3.2.1.106]
* 127764042: heat shock 70 kDa protein 17 [K09486]
* 127758197: heat shock 70 kDa protein BIP3-like [K09490; EC 5.6.1.10]
* 127758198: uncharacterized protein LOC127758198 [K09490; EC 5.6.1.10]
* 127762376: heat shock 70 kDa protein BIP1 [K09490; EC 5.6.1.10]
* 127765030: heat shock 70 kDa protein BIP2 [K09490; EC 5.6.1.10]
* 127774107: heat shock 70 kDa protein BIP4 [K09490; EC 5.6.1.10]
* 127774206: heat shock 70 kDa protein BIP3 [K09490; EC 5.6.1.10]
* 127774922: heat shock 70 kDa protein BIP4-like [K09490; EC 5.6.1.10]
* 127775246: heat shock 70 kDa protein BIP5-like [K09490; EC 5.6.1.10]
* 127782605: heat shock 70 kDa protein BIP5 [K09490; EC 5.6.1.10]
* 127775160: dnaJ protein ERDJ3B [K09517]
* 127764094: dnaJ protein P58IPK homolog
